MapMan bin: Chromatin organisation > DNA methylation > RNA-directed DNA methylation (RdDM) pathway > downstream SUVH-DNAJ methylation reader complex > methylated DNA binding component SUVH1/3
Species: Amborella trichopoda
Database: MapMan bin assignment (PLAZA 5.0)
Identifier: 12.5.1.16.1
Parent bin: Chromatin organisation > DNA methylation > RNA-directed DNA methylation (RdDM) pathway > downstream SUVH-DNAJ methylation reader complex

Genes assigned to this bin (1):
- ATR1096G092
